MapMan bin: Solute transport > carrier-mediated transport > MFS superfamily > organic phosphate/glycerol-3-phosphate permease (G3P)
Species: Marchantia polymorpha
Database: MapMan bin assignment (PLAZA 5.0)
Identifier: 24.2.2.8
Parent bin: Solute transport > carrier-mediated transport > MFS superfamily

Genes assigned to this bin (1):
- Mapoly0049s0055
